Organism: Agromyces badenianii. Proteins placed by automatic annotation (unreviewed entries).

Member: phosphoenolpyruvate guanylyltransferase (EC 2.7.7.105). Genes: cofC (DCE93_13675, A0A2S0WZE3)
  phosphoenolpyruvate + GTP + H(+) = enolpyruvoyl-2-diphospho-5'-guanosine + diphosphate [RHEA:30519]

Pathway: coenzyme F420 biosynthesis (cofactor biosynthesis) in Agromyces badenianii.
